# Manes.05G130100 targets

Organism: Manihot esculenta
Source: PlantRegMap
Method: promoter motif matches that lie in conserved elements or pass the FunTFBS conservation filter

Targets with a functional binding site (FunTFBS) (10):
Manes.01G145600 Manes.02G220100 Manes.03G159600 Manes.03G178600 Manes.03G178700 Manes.05G065100 Manes.11G130600 Manes.12G120900 Manes.13G040500 Manes.14G031400

Targets with a motif in a conserved element (28):
Manes.04G155300, Manes.13G127100, Manes.14G071900, Manes.05G184500, Manes.15G057500, Manes.06G061300, Manes.02G082500, Manes.17G031100, Manes.01G263500, Manes.02G027000, Manes.15G048700, Manes.11G086900, Manes.15G052600, Manes.04G047900, Manes.11G008800, Manes.18G097900, Manes.09G162000, Manes.15G020800, Manes.12G131600, Manes.11G134600, Manes.14G089300, Manes.02G219300, Manes.17G050300, Manes.09G010100, Manes.07G075500,
Manes.14G139700, Manes.S093300, Manes.04G061800
